CTP biosynthesis via salvage pathway in Arcanobacterium phocae

Class: Pyrimidine metabolism. Proteins placed by automatic annotation (unreviewed entries).

Sub-pathway: CTP from cytidine
Step 1 of 3: uridine/cytidine kinase (EC 2.7.1.48). Genes: udk (SAMN04489737_0841, A0A1H2LEK2)
  cytidine + ATP = CMP + ADP + H(+) [RHEA:24674]
  uridine + ATP = UMP + ADP + H(+) [RHEA:16825]
